# Protein modification > phosphorylation > CMGC protein kinase superfamily > protein kinase (RCK)

Organism: Sorghum bicolor
Source: MapMan bin assignment (PLAZA 5.0)

Genes assigned to this bin (3):
- LOC8066914 (cyclin-dependent kinase F-4)
- LOC8073873 (cyclin-dependent kinase F-4)
- LOC110431890 (cyclin-dependent kinase F-3)

Identifier: 18.4.3.7
Parent bin: Protein modification > phosphorylation > CMGC protein kinase superfamily
